Amino acids and related molecules in Marinobacter nanhaiticus D15 8W
Subsystem of EMBL GEMs Marinobacter nanhaiticus D15 8W, a genome-scale metabolic model of Marinobacter nanhaiticus D15 8W. It holds 8 reactions and 5 genes.
The model file names no subsystems; reactions are grouped by the subsystem or pathway that their identifiers have in BiGG, VMH, KEGG or MetaCyc, so a group may be only a fragment of its pathway.

1. Dihydroxy acid dehydratase  2 3 dihydroxy 3 methylpentanoate
   (R)-2,3-Dihydroxy-3-methylpentanoate => H2O + R 2 Oxo 3 methylpentanoate  (cytosol)
   Genes: WP_004579065.1

2. Isoleucine dehydrogenase, EC 1.4.1.20, 1.4.1.9
   H2O + L-Isoleucine + Nicotinamide adenine dinucleotide <=> H+ + Nicotinamide adenine dinucleotide - reduced + Ammonium + R 2 Oxo 3 methylpentanoate  (cytosol)
   Genes: WP_004581306.1

3. Gamma glutamyltransferase, EC 3.4.19, 3.4.19.13
   Reduced glutathione + H2O <=> Cys-Gly + L-Glutamate  (extracellular space)
   Genes: WP_004579623.1

4. Histidinol phosphate transaminase, EC 2.6.1.9
   L-Glutamate + 3-(Imidazol-4-yl)-2-oxopropyl phosphate => 2-Oxoglutarate + H+ + L-Histidinol phosphate  (cytosol)
   Genes: WP_004582635.1

5. L methionine R oxide reductase  trdrd
   Reduced thioredoxin + L methionine R oxide => H2O + L-Methionine + Oxidized thioredoxin  (cytosol)
   Genes: WP_004579272.1

6. L methionine R oxide  H2O2
   Hydrogen peroxide + L-Methionine => H2O + L methionine R oxide  (cytosol)
   Genes: WP_004579272.1

7. L methionine S oxide reductase  H2O2
   Hydrogen peroxide + L-Methionine => H2O + L Methionine S oxide  (cytosol)
   Genes: WP_004579272.1

8. L methionine S oxide reductase  trdrd, EC 1.8.4.13, 1.8.4.14
   Reduced thioredoxin + L Methionine S oxide => H2O + L-Methionine + Oxidized thioredoxin  (cytosol)
   Genes: WP_004579272.1

Genes: WP_004579065.1, WP_004579623.1, WP_004582635.1, WP_004581306.1, WP_004579272.1